One subsystem of EMBL GEMs Rhodococcus pyridinivorans SB3094, a genome-scale metabolic model of Rhodococcus pyridinivorans SB3094: 12 reactions and 7 genes.
The model file names no subsystems; reactions are grouped by the subsystem or pathway that their identifiers have in BiGG, VMH, KEGG or MetaCyc, so a group may be only a fragment of its pathway.

reaction | equation | compartment | EC | gene rule | PMID
Palmitoyl CoA desaturase  n C160CoA   n C161CoA | H+ + NADPH + O2 + Palmitoyl-CoA (n-C16:0CoA) → 2 H2O + Hexadecenoyl-CoA (n-C16:1CoA) + NADP+ | cytosol | 1.14.19.1 | Y013_RS07320 [WP_024101492_1] | -
Stearoyl CoA desaturase  n C180CoA   n C181CoA | H+ + NADPH + O2 + Stearoyl-CoA (n-C18:0CoA) → 2 H2O + NADP+ + Octadecenoyl-CoA (n-C18:1CoA) | cytosol | 1.14.19.1 | Y013_RS19450 [WP_024103025_1] | -
FAO10 | ATP + 9 CoA + 7 FAD + 8 H2O + 8 NAD+ + Octadecenoate (n-C18:1) → 9 Acetyl-CoA + AMP + 7 FADH2 + 8 H+ + 8 NADH + Diphosphate | cytosol | - | Y013_RS17615 [WP_006552477_1] and Y013_RS09485 [WP_019291147_1] and Y013_RS00075 [WP_024100503_1] and WP_041803953.1 | -
FAO11 | ATP + 8 CoA + 6 FAD + 7 H2O + Hexadecenoate (n-C16:1) + 7 NAD+ → 8 Acetyl-CoA + AMP + 6 FADH2 + 7 H+ + 7 NADH + Diphosphate | cytosol | - | Y013_RS17615 [WP_006552477_1] and Y013_RS09485 [WP_019291147_1] and Y013_RS00075 [WP_024100503_1] and WP_041803953.1 | -
Fatty acid synthase  n C140 | Dodecanoate (n-C12:0) + 3 H+ + Malonyl-CoA + 2 NADPH → CO2 + CoA + H2O + 2 NADP+ + Tetradecanoate (n-C14:0) | cytosol | 2.3.1.85 | Y013_RS11135 [WP_024102038_1] | -
Fatty acid oxidation (tetradecanoate) | ATP + 7 CoA + 6 FAD + 6 H2O + 6 NAD+ + Tetradecanoate (n-C14:0) → 7 Acetyl-CoA + AMP + 6 FADH2 + 6 H+ + 6 NADH + Diphosphate | cytosol | - | Y013_RS17615 [WP_006552477_1] and Y013_RS09485 [WP_019291147_1] and Y013_RS00075 [WP_024100503_1] and WP_041803953.1 | -
PLCD | H2O + Phosphatidyl 1D myo inositol → 1,2-Diacyl-sn-glycerol (dihexadecanoyl, n-C16:0) + H+ + 1D-myo-Inositol 1-phosphate | cytosol | - | - | -
PLIPA1E160 | H2O + Phosphatidylethanolamine (dihexadecanoyl, n-C16:0) → 2-Acyl-sn-glycero-3-phosphoethanolamine (n-C16:0) + H+ + Hexadecanoate (n-C16:0) | cytosol | 3.1.1.32 | - | -
Fatty acid oxidation (n-C16:0) | ATP + 8 CoA + 7 FAD + 7 H2O + Hexadecanoate (n-C16:0) + 7 NAD+ → 8 Acetyl-CoA + AMP + 7 FADH2 + 7 H+ + 7 NADH + Diphosphate | cytosol | - | Y013_RS17615 [WP_006552477_1] and Y013_RS09485 [WP_019291147_1] and Y013_RS00075 [WP_024100503_1] and WP_041803953.1 | -
PLIPA1E180 | H2O + Phosphatidylethanolamine (dioctadecanoyl, n-C18:0) → 2-Acyl-sn-glycero-3-phosphoethanolamine (n-C18:0) + H+ + Octadecanoate (n-C18:0) | cytosol | 3.1.1.32 | - | -
Fatty acid oxidation (octadecanoate) | ATP + 9 CoA + 8 FAD + 8 H2O + 8 NAD+ + Octadecanoate (n-C18:0) → 9 Acetyl-CoA + AMP + 8 FADH2 + 8 H+ + 8 NADH + Diphosphate | cytosol | - | Y013_RS17615 [WP_006552477_1] and Y013_RS09485 [WP_019291147_1] and Y013_RS00075 [WP_024100503_1] and WP_041803953.1 | -
FAS200 | 3 H+ + Malonyl-CoA + 2 NADPH + Octadecanoate (n-C18:0) → CO2 + CoA + H2O + 2 NADP+ + Arachidic acid | cytosol | - | - | -

Subsystem: Fatty Acid Metabolism